Urea cycle in Dryobates pubescens

Class: Nitrogen metabolism. Proteins placed by automatic annotation (unreviewed entries).

Sub-pathway: L-ornithine and urea from L-arginine
Step 1 of 1: arginase (EC 3.5.3.1). Genes: N307_04138 (A0A093G3Y0)
  L-arginine + H2O = urea + L-ornithine [RHEA:20569]

Not placed at a step:
Other members. Genes: N307_02034 (A0A093G587)
